# Butanoate metabolism - Vibrio chaetopteri
KEGG pathway vck00650
Organism: Vibrio chaetopteri (Prokaryotes > Bacteria > other Gammaproteobacteria > Vibrio)
The steps and any description are KEGG's general ones. This genome's genes are matched to them by orthology.
Class: Metabolism > Carbohydrate metabolism

[GABA (gamma-Aminobutyrate) shunt (module M00027, partly present)]
(1) L-Glutamate => 4-Aminobutanoate. Reaction R00261. No gene is listed for this step.
(2) 4-Aminobutanoate <=> Succinate semialdehyde. 4-Aminobutanoate + 2-Oxoglutarate <=> Succinate semialdehyde + L-Glutamate (R01648, EC 2.6.1.19). Catalysed by 4-aminobutyrate aminotransferase / (S)-3-amino-2-methylpropionate transaminase / 5-aminovalerate transaminase: gabT (PG915_17990).
(3) Succinate semialdehyde => Succinate. Succinate semialdehyde + NAD+ + H2O <=> Succinate + NADH + H+ (R00713, EC 1.2.1.16). Catalysed by succinate-semialdehyde dehydrogenase / glutarate-semialdehyde dehydrogenase: PG915_16725, PG915_17995. Alternatively: Succinate semialdehyde + NADP+ + H2O <=> Succinate + NADPH + H+ (R00714, EC 1.2.1.16, 1.2.1.79). Catalysed by succinate-semialdehyde dehydrogenase / glutarate-semialdehyde dehydrogenase: PG915_16725, PG915_17995.

[Further reactions]
- Acetyl-CoA <=> Acetoacetyl-CoA. 2 Acetyl-CoA <=> CoA + Acetoacetyl-CoA (R00238, EC 2.3.1.9). Catalysed by acetyl-CoA C-acetyltransferase: PG915_09335, PG915_22390.
- (S)-3-Hydroxy-3-methylglutaryl-CoA => Acetoacetate + Acetyl-CoA. (S)-3-Hydroxy-3-methylglutaryl-CoA <=> Acetyl-CoA + Acetoacetate (R01360, EC 4.1.3.4). Catalysed by hydroxymethylglutaryl-CoA lyase: PG915_22365.
- Acetoacetate => Acetoacetyl-CoA. ATP + Acetoacetate + CoA <=> AMP + Diphosphate + Acetoacetyl-CoA (R01357, EC 6.2.1.16). Catalysed by acetoacetyl-CoA synthetase: PG915_17260.
- Succinate <=> Fumarate. Quinone + Succinate <=> Hydroquinone + Fumarate (R02164, EC 1.3.5.1). Catalysed by succinate dehydrogenase flavoprotein subunit: sdhA (PG915_04380); succinate dehydrogenase iron-sulfur subunit: PG915_04385; succinate dehydrogenase cytochrome b subunit: sdhC (PG915_04370); succinate dehydrogenase membrane anchor subunit: sdhD (PG915_04375); succinate dehydrogenase flavoprotein subunit: frdA (PG915_15610); succinate dehydrogenase iron-sulfur subunit: PG915_15615; succinate dehydrogenase subunit C: frdC (PG915_15620); succinate dehydrogenase subunit D: frdD (PG915_15625).
- Pyruvate => Acetyl-CoA. Acetyl-CoA + Formate <=> CoA + Pyruvate (R00212, EC 2.3.1.54). Catalysed by formate C-acetyltransferase: pflB (PG915_10970).
- Pyruvate => (S)-2-Acetolactate. (S)-2-Acetolactate + CO2 <=> 2 Pyruvate (R00226, EC 2.2.1.6). Catalysed by acetolactate synthase I/II/III large subunit: ilvG (PG915_00885), PG915_03210; acetolactate synthase I/III small subunit: ilvN (PG915_03215); acetolactate synthase II small subunit: ilvM (PG915_00880).
- Butanal => Butanoyl-CoA. Butanal + CoA + NAD+ <=> Butanoyl-CoA + NADH + H+ (R01172, EC 1.2.1.10). Catalysed by acetaldehyde dehydrogenase / alcohol dehydrogenase: adhE (PG915_05470).
- Butanoyl-CoA <=> Butanoylphosphate. Butanoyl-CoA + Orthophosphate <=> CoA + Butanoylphosphate (R01174, EC 2.3.1.19). Catalysed by phosphate butyryltransferase: PG915_11485, PG915_22470.
- Crotonoyl-CoA => Butanoyl-CoA. Butanoyl-CoA + NAD+ <=> Crotonoyl-CoA + NADH + H+ (R01171, EC 1.3.1.44). Catalysed by enoyl-[acyl-carrier protein] reductase / trans-2-enoyl-CoA reductase (NAD+): fabV (PG915_07665), fabV (PG915_22960).
- Butanoic acid <=> Butanoylphosphate. ATP + Butanoic acid <=> ADP + Butanoylphosphate (R01688, EC 2.7.2.7). Catalysed by butyrate kinase: buk (PG915_11480), buk (PG915_22475).
- Crotonoyl-CoA <=> (S)-3-Hydroxybutanoyl-CoA. (S)-3-Hydroxybutanoyl-CoA <=> Crotonoyl-CoA + H2O (R03026, EC 4.2.1.17). Catalysed by 3-hydroxyacyl-CoA dehydrogenase / enoyl-CoA hydratase / 3-hydroxybutyryl-CoA epimerase: fadJ (PG915_11835); 3-hydroxyacyl-CoA dehydrogenase / enoyl-CoA hydratase / 3-hydroxybutyryl-CoA epimerase / enoyl-CoA isomerase: fadB (PG915_00640).
- (S)-3-Hydroxybutanoyl-CoA <=> Acetoacetyl-CoA. (S)-3-Hydroxybutanoyl-CoA + NAD+ <=> Acetoacetyl-CoA + NADH + H+ (R01975, EC 1.1.1.35). Catalysed by 3-hydroxyacyl-CoA dehydrogenase / enoyl-CoA hydratase / 3-hydroxybutyryl-CoA epimerase: fadJ; 3-hydroxyacyl-CoA dehydrogenase / enoyl-CoA hydratase / 3-hydroxybutyryl-CoA epimerase / enoyl-CoA isomerase: fadB.
- (S)-3-Hydroxybutanoyl-CoA <=> Acetoacetyl-CoA. (S)-3-Hydroxybutanoyl-CoA + NADP+ <=> Acetoacetyl-CoA + NADPH + H+ (R01976, EC 1.1.1.157). Catalysed by 3-hydroxybutyryl-CoA dehydrogenase: PG915_16300.
- (S)-3-Hydroxybutanoyl-CoA <=> (R)-3-Hydroxybutanoyl-CoA (R03276, EC 5.1.2.3). Catalysed by 3-hydroxyacyl-CoA dehydrogenase / enoyl-CoA hydratase / 3-hydroxybutyryl-CoA epimerase: fadJ; 3-hydroxyacyl-CoA dehydrogenase / enoyl-CoA hydratase / 3-hydroxybutyryl-CoA epimerase / enoyl-CoA isomerase: fadB.
- (R)-3-Hydroxybutanoyl-CoA <=> Acetoacetyl-CoA. (R)-3-Hydroxybutanoyl-CoA + NADP+ <=> Acetoacetyl-CoA + NADPH + H+ (R01977, EC 1.1.1.36). Catalysed by acetoacetyl-CoA reductase: PG915_09340.
- (R)-3-Hydroxybutanoyl-CoA <=> Poly-beta-hydroxybutyrate. n (R)-3-Hydroxybutanoyl-CoA <=> Poly-beta-hydroxybutyrate + n CoA (R04254, EC 2.3.1.304). Catalysed by poly[(R)-3-hydroxyalkanoate] polymerase subunit PhaC: phaC (PG915_09325), phaC (PG915_19845).
- Glutaconyl-1-CoA => Crotonoyl-CoA. Glutaconyl-1-CoA <=> Crotonoyl-CoA + CO2 (R03028, EC 1.3.8.6, 7.2.4.5). Catalysed by carboxybiotin decarboxylase: PG915_14600.
